Pathway: Lysine biosynthesis - Enterobacteriaceae bacterium S05
KEGG pathway ebu00300
Organism: Enterobacteriaceae bacterium S05 (Prokaryotes > Bacteria > Enterobacteria > unclassified Enterobacteriaceae)
Derived from the reference map by orthology, which does not show that the pathway is active here.
Class: Metabolism > Amino acid metabolism

## Lysine biosynthesis, succinyl-DAP pathway, aspartate => lysine (module M00016, complete in this genome)
1. L-Aspartate => 4-Phospho-L-aspartate. ATP + L-Aspartate <=> ADP + 4-Phospho-L-aspartate (R00480, EC 2.7.2.4). Catalysed by aspartate kinase: CUC76_14045; bifunctional aspartokinase / homoserine dehydrogenase 1: CUC76_11665; bifunctional aspartokinase / homoserine dehydrogenase 2: metL (CUC76_14945).
2. 4-Phospho-L-aspartate => L-Aspartate 4-semialdehyde. L-Aspartate 4-semialdehyde + Orthophosphate + NADP+ <=> 4-Phospho-L-aspartate + NADPH + H+ (R02291, EC 1.2.1.11). Catalysed by aspartate-semialdehyde dehydrogenase: asd (CUC76_02270), asd (CUC76_17270).
3. L-Aspartate 4-semialdehyde => (2S,4S)-4-Hydroxy-2,3,4,5-tetrahydrodipicolinate. L-Aspartate 4-semialdehyde + Pyruvate <=> (2S,4S)-4-Hydroxy-2,3,4,5-tetrahydrodipicolinate + H2O (R10147, EC 4.3.3.7). Catalysed by 4-hydroxy-tetrahydrodipicolinate synthase: CUC76_22305, CUC76_24460.
4. (2S,4S)-4-Hydroxy-2,3,4,5-tetrahydrodipicolinate => 2,3,4,5-Tetrahydrodipicolinate. 2,3,4,5-Tetrahydrodipicolinate + NAD+ + H2O <=> (2S,4S)-4-Hydroxy-2,3,4,5-tetrahydrodipicolinate + NADH + H+ (R04198, EC 1.17.1.8). Catalysed by 4-hydroxy-tetrahydrodipicolinate reductase: CUC76_11480. Alternatively: 2,3,4,5-Tetrahydrodipicolinate + NADP+ + H2O <=> (2S,4S)-4-Hydroxy-2,3,4,5-tetrahydrodipicolinate + NADPH + H+ (R04199, EC 1.17.1.8). Catalysed by 4-hydroxy-tetrahydrodipicolinate reductase: CUC76_11480.
5. 2,3,4,5-Tetrahydrodipicolinate => N-Succinyl-2-L-amino-6-oxoheptanedioate. Succinyl-CoA + 2,3,4,5-Tetrahydrodipicolinate + H2O <=> CoA + N-Succinyl-2-L-amino-6-oxoheptanedioate (R04365, EC 2.3.1.117). Catalysed by 2,3,4,5-tetrahydropyridine-2,6-dicarboxylate N-succinyltransferase: dapD (CUC76_10720).
6. N-Succinyl-2-L-amino-6-oxoheptanedioate <=> N-Succinyl-LL-2,6-diaminoheptanedioate. N-Succinyl-LL-2,6-diaminoheptanedioate + 2-Oxoglutarate <=> N-Succinyl-2-L-amino-6-oxoheptanedioate + L-Glutamate (R04475, EC 2.6.1.17). Catalysed by acetylornithine/N-succinyldiaminopimelate aminotransferase: CUC76_17540.
7. N-Succinyl-LL-2,6-diaminoheptanedioate => LL-2,6-Diaminoheptanedioate. N-Succinyl-LL-2,6-diaminoheptanedioate + H2O <=> Succinate + LL-2,6-Diaminoheptanedioate (R02734, EC 3.5.1.18). Catalysed by succinyl-diaminopimelate desuccinylase: CUC76_22340.
8. LL-2,6-Diaminoheptanedioate <=> meso-2,6-Diaminoheptanedioate (R02735, EC 5.1.1.7). Catalysed by diaminopimelate epimerase: CUC76_01600, CUC76_14570.
9. meso-2,6-Diaminoheptanedioate => L-Lysine. meso-2,6-Diaminoheptanedioate <=> L-Lysine + CO2 (R00451, EC 4.1.1.20). Catalysed by diaminopimelate decarboxylase: CUC76_20035.

## Further reactions
- 2-Oxoadipate <=> L-2-Aminoadipate. L-2-Aminoadipate + 2-Oxoglutarate <=> 2-Oxoadipate + L-Glutamate (R01939, EC 2.6.1.39). Catalysed by 2-aminoadipate transaminase: CUC76_19210.
- meso-2,6-Diaminoheptanedioate => UDP-N-acetylmuramoyl-L-alanyl-gamma-D-glutamyl-meso-2,6-diaminopimelate. ATP + UDP-N-acetylmuramoyl-L-alanyl-D-glutamate + meso-2,6-Diaminoheptanedioate <=> ADP + Orthophosphate + UDP-N-acetylmuramoyl-L-alanyl-gamma-D-glutamyl-meso-2,6-diaminopimelate (R02788, EC 6.3.2.13). Catalysed by UDP-N-acetylmuramoyl-L-alanyl-D-glutamate--2,6-diaminopimelate ligase: CUC76_11190.
- UDP-N-acetylmuramoyl-L-alanyl-gamma-D-glutamyl-meso-2,6-diaminopimelate => UDP-N-acetylmuramoyl-L-alanyl-D-glutamyl-6-carboxy-L-lysyl-D-alanyl-D-alanine. ATP + UDP-N-acetylmuramoyl-L-alanyl-gamma-D-glutamyl-meso-2,6-diaminopimelate + D-Alanyl-D-alanine <=> ADP + Orthophosphate + UDP-N-acetylmuramoyl-L-alanyl-D-glutamyl-6-carboxy-L-lysyl-D-alanyl-D-alanine (R04617, EC 6.3.2.10). Catalysed by UDP-N-acetylmuramoyl-tripeptide--D-alanyl-D-alanine ligase: CUC76_11185.
- L-Homoserine <=> L-Aspartate 4-semialdehyde. L-Homoserine + NAD+ <=> L-Aspartate 4-semialdehyde + NADH + H+ (R01773, EC 1.1.1.3). Catalysed by bifunctional aspartokinase / homoserine dehydrogenase 1: CUC76_11665; bifunctional aspartokinase / homoserine dehydrogenase 2: metL.
- L-Homoserine <=> L-Aspartate 4-semialdehyde. L-Homoserine + NADP+ <=> L-Aspartate 4-semialdehyde + NADPH + H+ (R01775, EC 1.1.1.3). Catalysed by bifunctional aspartokinase / homoserine dehydrogenase 1: CUC76_11665; bifunctional aspartokinase / homoserine dehydrogenase 2: metL.

## Modules complete in this genome
- Lysine biosynthesis, succinyl-DAP pathway, aspartate => lysine (M00016)
